# Protein homeostasis

Organism: Manihot esculenta
Source: MapMan bin assignment (MapMan store resource 540)

Protein homeostasis > protein quality control (154):
LOC110599687, LOC110599731, LOC110599990, LOC110600127, LOC110600163, LOC110600777, LOC110601271, LOC110601288, LOC110601458, LOC110601605, LOC110601713, LOC110601812, LOC110602123, LOC110602462, LOC110602851, LOC110602863, LOC110603093, LOC110603158, LOC110603265, LOC110603463, LOC110603605, LOC110603775, LOC110604084, LOC110604692, LOC110604693,
LOC110605018, LOC110605198, LOC110605634, LOC110606496, LOC110606557, LOC110606577, LOC110606665, LOC110606679, LOC110606751, LOC110606795, LOC110607044, LOC110607050, LOC110607327, LOC110608658, LOC110608662, LOC110608909, LOC110609128, LOC110609225, LOC110610410, LOC110610426, LOC110610677, LOC110610773, LOC110611667, LOC110611762, LOC110611981,
LOC110612158, LOC110612322, LOC110612355, LOC110613113, LOC110613257, LOC110613482, LOC110613515, LOC110613685, LOC110613876, LOC110614088, LOC110614116, LOC110614343, LOC110614414, LOC110614436, LOC110614453, LOC110615173, LOC110615192, LOC110615297, LOC110615921, LOC110616446, LOC110617280, LOC110617327, LOC110617417, LOC110617438, LOC110617718,
LOC110617770, LOC110617988, LOC110618131, LOC110618139, LOC110618796, LOC110619268, LOC110619367, LOC110619449, LOC110619453, LOC110619469, LOC110619863, LOC110619942, LOC110620085, LOC110620193, LOC110620350, LOC110621144, LOC110621235, LOC110621790, LOC110621887, LOC110621929, LOC110622172, LOC110622577, LOC110622753, LOC110622754, LOC110622757,
LOC110622856, LOC110622990, LOC110623369, LOC110623517, LOC110624187, LOC110624431, LOC110624489, LOC110624613, LOC110624669, LOC110624683, LOC110624744, LOC110624788, LOC110624838, LOC110625070, LOC110625072, LOC110625164, LOC110625241, LOC110625337, LOC110625524, LOC110625628, LOC110625873, LOC110626210, LOC110626448, LOC110626489, LOC110626592,
LOC110626609, LOC110626833, LOC110627121, LOC110627156, LOC110627888, LOC110628482, LOC110628732, LOC110629103, LOC110629589, LOC110630360, LOC110630906, LOC110630943, LOC110631094, LOC110631153, LOC110631209, LOC110631253, LOC110631276, LOC110631313, LOC110631396, LOC122723830, manes.02g171300, manes.07g003100, manes.08g082800, manes.09g094200, manes.14g148600,
manes.14g148700, manes.14g149800, manes.s051600, manes.s053400

Protein homeostasis > ubiquitin-proteasome system (809):
LOC110599599 LOC110599723 LOC110599737 LOC110599750 LOC110599759 LOC110599814 LOC110599869 LOC110599938 LOC110599956 LOC110600042 LOC110600071 LOC110600263 LOC110600266 LOC110600339 LOC110600370 LOC110600411 LOC110600416 LOC110600472 LOC110600486 LOC110600487 LOC110600488 LOC110600620 LOC110600648 LOC110600703 LOC110600740
LOC110600747 LOC110600758 LOC110600803 LOC110600806 LOC110600821 LOC110600873 LOC110600874 LOC110600911 LOC110600917 LOC110600932 LOC110600944 LOC110600964 LOC110600983 LOC110601050 LOC110601080 LOC110601131 LOC110601184 LOC110601384 LOC110601400 LOC110601433 LOC110601444 LOC110601482 LOC110601511 LOC110601552 LOC110601580
LOC110601618 LOC110601625 LOC110601634 LOC110601643 LOC110601716 LOC110601771 LOC110601785 LOC110601814 LOC110601857 LOC110601887 LOC110601912 LOC110601923 LOC110601935 LOC110601943 LOC110601944 LOC110602024 LOC110602135 LOC110602144 LOC110602254 LOC110602282 LOC110602323 LOC110602428 LOC110602439 LOC110602497 LOC110602576
LOC110602608 LOC110602641 LOC110602664 LOC110602717 LOC110602861 LOC110602947 LOC110603092 LOC110603111 LOC110603151 LOC110603436 LOC110603534 LOC110603577 LOC110603608 LOC110603730 LOC110603760 LOC110603773 LOC110603830 LOC110603832 LOC110603839 LOC110603902 LOC110603919 LOC110603930 LOC110604093 LOC110604099 LOC110604229
LOC110604236 LOC110604251 LOC110604293 LOC110604299 LOC110604304 LOC110604361 LOC110604415 LOC110604441 LOC110604458 LOC110604480 LOC110604535 LOC110604615 LOC110604674 LOC110604961 LOC110604987 LOC110605015 LOC110605165 LOC110605175 LOC110605230 LOC110605240 LOC110605273 LOC110605291 LOC110605358 LOC110605393 LOC110605396
LOC110605404 LOC110605406 LOC110605455 LOC110605480 LOC110605486 LOC110605490 LOC110605491 LOC110605512 LOC110605636 LOC110605640 LOC110605714 LOC110605749 LOC110605750 LOC110605858 LOC110605874 LOC110605910 LOC110605926 LOC110605937 LOC110606002 LOC110606011 LOC110606021 LOC110606029 LOC110606042 LOC110606106 LOC110606160
LOC110606162 LOC110606384 LOC110606386 LOC110606597 LOC110606611 LOC110606636 LOC110606647 LOC110606670 LOC110606678 LOC110606682 LOC110606794 LOC110606813 LOC110606859 LOC110606883 LOC110606897 LOC110606898 LOC110606965 LOC110606988 LOC110606991 LOC110607016 LOC110607102 LOC110607168 LOC110607210 LOC110607605 LOC110608443
LOC110608469 LOC110608523 LOC110608561 LOC110608566 LOC110608589 LOC110608608 LOC110608615 LOC110608660 LOC110608717 LOC110608966 LOC110609002 LOC110609018 LOC110609037 LOC110609115 LOC110609132 LOC110609169 LOC110609203 LOC110609204 LOC110609205 LOC110609224 LOC110609236 LOC110609286 LOC110609291 LOC110609338 LOC110609365
LOC110609382 LOC110609401 LOC110609458 LOC110609466 LOC110609479 LOC110609511 LOC110609512 LOC110609519 LOC110609520 LOC110609547 LOC110609586 LOC110609592 LOC110609601 LOC110609608 LOC110609667 LOC110609706 LOC110609747 LOC110609750 LOC110609787 LOC110609791 LOC110609826 LOC110609876 LOC110609975 LOC110609988 LOC110610026
LOC110610038 LOC110610073 LOC110610187 LOC110610247 LOC110610270 LOC110610316 LOC110610340 LOC110610455 LOC110610459 LOC110610529 LOC110610551 LOC110610580 LOC110610623 LOC110610700 LOC110610709 LOC110610720 LOC110610727 LOC110610758 LOC110610788 LOC110610849 LOC110610852 LOC110610857 LOC110610864 LOC110610891 LOC110611014
LOC110611136 LOC110611230 LOC110611250 LOC110611268 LOC110611285 LOC110611286 LOC110611314 LOC110611395 LOC110611457 LOC110611460 LOC110611498 LOC110611724 LOC110611868 LOC110611907 LOC110611914 LOC110611948 LOC110611977 LOC110612022 LOC110612065 LOC110612072 LOC110612090 LOC110612093 LOC110612178 LOC110612218 LOC110612231
LOC110612242 LOC110612268 LOC110612299 LOC110612320 LOC110612434 LOC110612545 LOC110612667 LOC110612668 LOC110612781 LOC110612810 LOC110612838 LOC110612886 LOC110612954 LOC110613042 LOC110613116 LOC110613134 LOC110613139 LOC110613142 LOC110613156 LOC110613164 LOC110613207 LOC110613239 LOC110613371 LOC110613398 LOC110613399
LOC110613410 LOC110613422 LOC110613433 LOC110613436 LOC110613461 LOC110613480 LOC110613526 LOC110613594 LOC110613652 LOC110613688 LOC110613722 LOC110613732 LOC110613759 LOC110613768 LOC110613784 LOC110613805 LOC110613820 LOC110613866 LOC110613910 LOC110613915 LOC110613939 LOC110613961 LOC110613964 LOC110613970 LOC110614002
LOC110614003 LOC110614051 LOC110614070 LOC110614123 LOC110614129 LOC110614168 LOC110614171 LOC110614203 LOC110614270 LOC110614298 LOC110614314 LOC110614318 LOC110614363 LOC110614382 LOC110614411 LOC110614415 LOC110614425 LOC110614461 LOC110614514 LOC110614553 LOC110614560 LOC110614617 LOC110614641 LOC110614645 LOC110614662
LOC110614760 LOC110614818 LOC110614883 LOC110614901 LOC110614903 LOC110614914 LOC110614954 LOC110614965 LOC110614971 LOC110615017 LOC110615062 LOC110615197 LOC110615222 LOC110615229 LOC110615260 LOC110615278 LOC110615300 LOC110615308 LOC110615314 LOC110615443 LOC110615498 LOC110615526 LOC110615540 LOC110615706 LOC110615709
LOC110615720 LOC110615746 LOC110615771 LOC110615837 LOC110615861 LOC110615882 LOC110616006 LOC110616022 LOC110616037 LOC110616043 LOC110616076 LOC110616154 LOC110616159 LOC110616162 LOC110616188 LOC110616203 LOC110616245 LOC110616362 LOC110616454 LOC110616533 LOC110616548 LOC110616551 LOC110616572 LOC110616579 LOC110616597
LOC110616609 LOC110616715 LOC110616721 LOC110616722 LOC110616744 LOC110616789 LOC110616801 LOC110616803 LOC110616858 LOC110616946 LOC110617122 LOC110617203 LOC110617212 LOC110617214 LOC110617243 LOC110617249 LOC110617312 LOC110617317 LOC110617345 LOC110617427 LOC110617439 LOC110617482 LOC110617546 LOC110617643 LOC110617732
LOC110617739 LOC110617745 LOC110617751 LOC110617764 LOC110617765 LOC110617854 LOC110617999 LOC110618007 LOC110618042 LOC110618045 LOC110618081 LOC110618138 LOC110618153 LOC110618165 LOC110618194 LOC110618217 LOC110618268 LOC110618298 LOC110618329 LOC110618415 LOC110618494 LOC110618502 LOC110618508 LOC110618523 LOC110618671
LOC110618716 LOC110618757 LOC110618884 LOC110618897 LOC110619159 LOC110619239 LOC110619267 LOC110619416 LOC110619456 LOC110619467 LOC110619495 LOC110619513 LOC110619528 LOC110619540 LOC110619583 LOC110619664 LOC110619982 LOC110619984 LOC110619987 LOC110620010 LOC110620056 LOC110620197 LOC110620202 LOC110620220 LOC110620261
LOC110620321 LOC110620414 LOC110620418 LOC110620431 LOC110620434 LOC110620448 LOC110620500 LOC110620557 LOC110620613 LOC110620691 LOC110620724 LOC110620735 LOC110620737 LOC110620744 LOC110620885 LOC110621030 LOC110621108 LOC110621132 LOC110621190 LOC110621206 LOC110621221 LOC110621243 LOC110621245 LOC110621254 LOC110621296
LOC110621322 LOC110621349 LOC110621644 LOC110621659 LOC110621660 LOC110621668 LOC110621675 LOC110621682 LOC110621683 LOC110621743 LOC110621769 LOC110621773 LOC110621877 LOC110621889 LOC110622026 LOC110622039 LOC110622093 LOC110622109 LOC110622238 LOC110622281 LOC110622286 LOC110622306 LOC110622312 LOC110622384 LOC110622386
LOC110622387 LOC110622448 LOC110622510 LOC110622518 LOC110622539 LOC110622552 LOC110622882 LOC110622889 LOC110623030 LOC110623040 LOC110623044 LOC110623050 LOC110623064 LOC110623119 LOC110623141 LOC110623162 LOC110623309 LOC110623379 LOC110623412 LOC110623434 LOC110623455 LOC110623475 LOC110623493 LOC110623495 LOC110623505
LOC110623590 LOC110623657 LOC110623690 LOC110623717 LOC110623748 LOC110623784 LOC110623794 LOC110623940 LOC110623968 LOC110623979 LOC110623995 LOC110624097 LOC110624112 LOC110624138 LOC110624317 LOC110624438 LOC110624477 LOC110624508 LOC110624510 LOC110624543 LOC110624566 LOC110624704 LOC110624714 LOC110624734 LOC110624747
LOC110624766 LOC110624829 LOC110624895 LOC110624911 LOC110625042 LOC110625114 LOC110625150 LOC110625215 LOC110625227 LOC110625234 LOC110625332 LOC110625478 LOC110625488 LOC110625499 LOC110625597 LOC110625642 LOC110625643 LOC110625655 LOC110625790 LOC110625928 LOC110625932 LOC110626089 LOC110626168 LOC110626219 LOC110626270
LOC110626280 LOC110626404 LOC110626443 LOC110626471 LOC110626477 LOC110626524 LOC110626535 LOC110626567 LOC110626683 LOC110626687 LOC110626698 LOC110626733 LOC110626745 LOC110626805 LOC110626812 LOC110626830 LOC110626843 LOC110626847 LOC110626874 LOC110626895 LOC110626901 LOC110626909 LOC110626910 LOC110626919 LOC110626925
LOC110626928 LOC110626945 LOC110626957 LOC110626979 LOC110627003 LOC110627021 LOC110627078 LOC110627269 LOC110627293 LOC110627335 LOC110627348 LOC110627558 LOC110627610 LOC110627695 LOC110627707 LOC110627824 LOC110627848 LOC110627857 LOC110627892 LOC110628066 LOC110628141 LOC110628152 LOC110628183 LOC110628192 LOC110628212
LOC110628285 LOC110628304 LOC110628338 LOC110628348 LOC110628350 LOC110628361 LOC110628410 LOC110628447 LOC110628463 LOC110628473 LOC110628538 LOC110628546 LOC110628570 LOC110628600 LOC110628623 LOC110628725 LOC110628750 LOC110628843 LOC110628898 LOC110629114 LOC110629123 LOC110629339 LOC110629416 LOC110629439 LOC110629444
LOC110629512 LOC110629529 LOC110629590 LOC110629631 LOC110629703 LOC110629736 LOC110629788 LOC110629842 LOC110629881 LOC110629905 LOC110629918 LOC110629953 LOC110629957 LOC110629983 LOC110630117 LOC110630125 LOC110630172 LOC110630173 LOC110630205 LOC110630211 LOC110630212 LOC110630222 LOC110630231 LOC110630232 LOC110630236
LOC110630291 LOC110630303 LOC110630324 LOC110630339 LOC110630368 LOC110630396 LOC110630446 LOC110630465 LOC110630475 LOC110630476 LOC110630485 LOC110630506 LOC110630528 LOC110630745 LOC110630824 LOC110630854 LOC110630887 LOC110630892 LOC110630960 LOC110631005 LOC110631006 LOC110631043 LOC110631129 LOC110631136 LOC110631165
LOC110631174 LOC110631238 LOC110631256 LOC110631257 LOC110631269 LOC110631339 LOC122721236 LOC122721364 LOC122723734 LOC122724403 LOC122724871 LOC122725079 manes.01g073200 manes.01g144200 manes.01g160500 manes.01g214600 manes.01g258000 manes.02g042600 manes.02g051700 manes.02g052900 manes.02g108400 manes.02g108500 manes.02g176300 manes.03g064600 manes.03g107500
manes.03g132400 manes.03g132500 manes.03g163700 manes.04g013300 manes.04g052600 manes.06g031200 manes.06g034000 manes.06g095500 manes.07g121900 manes.08g161600 manes.09g062400 manes.09g067300 manes.09g069000 manes.09g091600 manes.10g049100 manes.10g122500 manes.10g122600 manes.11g077800 manes.11g140200 manes.12g062500 manes.12g067000 manes.12g092400 manes.12g102300 manes.12g105400 manes.13g001000
manes.13g064200 manes.13g074800 manes.14g058200 manes.14g058500 manes.14g058600 manes.15g021800 manes.15g054500 manes.15g067200 manes.15g081800 manes.16g072900 manes.17g035500 manes.17g084000 manes.18g048200 manes.18g054600 manes.18g059000 manes.18g071000 manes.18g078000 manes.18g078100 manes.s011400 manes.s012900 manes.s015800 manes.s018900 manes.s026400 manes.s027500 manes.s036300
manes.s037200 manes.s050300 manes.s078700 manes.s078900 manes.s079900 manes.s086300 manes.s090300 manes.s096100 manes.s113000

Protein homeostasis > autophagy (63):
LOC110605172, LOC110629977, LOC110628094, LOC110615383, manes.07g134900, LOC110624366, LOC110620681, LOC110630333, LOC110615851, LOC110612402, LOC110602600, LOC110629363, LOC110601561, LOC110624080, LOC110623046, LOC110628260, LOC122723379, LOC110616460, LOC110615796, LOC110616589, LOC110616291, LOC110612047, LOC110603755, LOC110617903, LOC110602615,
LOC110603076, LOC110617771, LOC110611812, manes.15g076800, LOC110616562, LOC110627935, manes.07g074500, LOC110616998, manes.14g131000, LOC110601560, manes.04g030700, LOC110624029, manes.13g087300, LOC110609682, LOC110606739, LOC110615130, LOC110602491, LOC110622953, LOC110617778, LOC110605325, LOC122721178, LOC110624801, LOC110600272, LOC110628583, LOC110621287,
LOC110599607, LOC110625467, manes.14g113300, LOC110623558, LOC110615329, LOC110618762, LOC110611310, LOC110605389, LOC110630497, LOC110605080, LOC110622978, LOC110611989, LOC110614613

Protein homeostasis > proteolysis (408):
LOC110614114, LOC110614086, LOC110617333, LOC110627289, LOC110625720, LOC110610718, LOC110605952, LOC110625936, manes.12g037200, LOC110616581, manes.01g267200, LOC110622662, LOC110620825, LOC110605651, LOC110600573, manes.12g016600, LOC110612171, manes.04g114900, LOC110611215, manes.s019500, LOC110628557, LOC110622572, LOC110605934, LOC110612200, LOC110616952,
LOC110625995, LOC110614785, LOC110606521, LOC110630555, LOC110623627, LOC110612762, LOC110606381, LOC110612985, LOC110615517, LOC110603708, LOC110627452, LOC110616121, LOC110629123, LOC110606907, LOC110602838, LOC110600566, LOC110627972, LOC110612704, LOC110617985, manes.13g139300, manes.02g211600, LOC110623319, LOC110621631, LOC110625331, manes.05g206600,
LOC110627196, LOC110599930, LOC110623782, LOC110609801, LOC110614459, LOC110623372, LOC110623191, LOC110611986, LOC110619614, LOC110608975, LOC110623340, LOC110629870, LOC122724606, LOC110611169, LOC122721738, LOC110620998, LOC110613160, LOC110623854, manes.s016700, LOC110606429, LOC110604154, LOC110622368, LOC110619163, LOC110623930, manes.s020900,
LOC110614834, LOC110602043, LOC110605023, LOC110604596, LOC110625015, LOC110605163, manes.14g157700, manes.02g044800, LOC110603532, LOC110614542, LOC110612341, LOC110599708, LOC110613316, LOC110605112, LOC110612147, LOC110627800, LOC110624616, LOC110602208, LOC110621818, LOC110625809, LOC110602919, manes.02g055000, LOC110629752, LOC110605368, LOC110631261,
LOC110602659, LOC110616286, manes.18g112900, LOC110607022, LOC110625907, LOC110611872, LOC110619605, LOC110624962, LOC110609634, LOC110607676, LOC110606505, manes.03g066700, LOC110614005, LOC110625116, manes.11g008700, LOC110611332, LOC110611541, LOC110623181, manes.s025200, LOC110605324, manes.17g116900, LOC110600043, LOC110630999, LOC110614848, LOC110621987,
LOC110615323, LOC110617232, LOC110627025, LOC110626869, LOC110618732, LOC110609528, LOC110626158, LOC110615563, LOC110605382, LOC110629820, LOC110617460, LOC110629592, manes.06g089300, LOC110630643, LOC110629476, LOC110619037, LOC110620035, LOC110617570, LOC110626798, LOC110605958, LOC110609839, LOC110618094, LOC110618220, LOC110624763, LOC110612143,
LOC122721178, LOC110614579, LOC110614676, LOC110606527, LOC110619536, LOC110616763, LOC110609644, LOC110621392, manes.12g038100, LOC110630556, LOC110623999, LOC110629826, LOC110606573, LOC110624284, LOC110618533, LOC110613791, LOC110605250, LOC110604633, LOC110630007, LOC110622795, LOC110604781, LOC110624749, LOC110604164, LOC110618618, LOC110603445,
LOC110624691, LOC122723383, LOC110615999, LOC110613657, LOC110619677, LOC110626363, manes.18g060100, LOC110626574, LOC110601726, LOC110622210, LOC110603937, LOC110614981, manes.18g039200, LOC110601475, LOC110600246, LOC110622861, LOC110622283, manes.03g183600, LOC110603466, LOC110617815, LOC110617658, LOC110631406, manes.s021500, LOC110618185, LOC110600245,
LOC110625917, LOC110616712, LOC110616250, manes.08g041000, LOC110617185, LOC110606523, LOC110618223, LOC110616547, LOC110618061, manes.s021200, LOC110620907, LOC110600643, manes.05g126900, LOC110611333, LOC110628492, LOC110624611, LOC110609835, LOC110630403, LOC110617935, LOC110615978, LOC110630853, LOC110626773, clpP, LOC110621283, manes.01g172600,
LOC110624845, LOC110606552, LOC110616932, LOC110601539, LOC110623078, LOC110615754, LOC110621016, LOC110615456, LOC110616366, LOC110600012, LOC110623600, LOC110625914, manes.14g028200, LOC110616526, LOC110628786, LOC110619720, LOC110615695, LOC110609412, LOC110606717, LOC110609322, LOC110616172, LOC110610770, manes.s089000, LOC110620490, LOC110631292,
manes.16g132800, LOC110615902, manes.01g069200, manes.s016800, LOC110609875, manes.s078900, LOC110609604, LOC110609566, LOC110619036, LOC110599646, LOC110629795, manes.08g108900, LOC110604089, LOC110607143, LOC110614304, LOC110624921, LOC110617239, LOC110616122, LOC110606094, LOC110601409, LOC110600772, LOC110613469, LOC110612233, LOC110611830, LOC110601308,
LOC110614110, LOC110626731, LOC110621410, manes.s025100, manes.10g021400, manes.12g107700, LOC110603916, manes.11g040000, LOC110618804, LOC110621766, LOC110629139, LOC110630539, manes.07g072700, LOC110603439, LOC110630582, LOC110603597, LOC110621717, LOC110624577, LOC110610566, LOC110608629, LOC110607002, LOC110606980, LOC110617336, LOC110616715, LOC110605114,
LOC110615788, manes.15g134700, LOC110630887, LOC110606976, LOC110623212, LOC110624830, LOC110628751, LOC110603909, LOC122724525, LOC110603677, LOC110606123, LOC110605596, LOC110610088, LOC110624498, LOC110602718, LOC110617746, manes.s080900, LOC110629565, LOC110600322, manes.s016600, LOC110621212, LOC110623677, LOC110617231, LOC110608124, LOC110623105,
LOC110620723, LOC110618286, LOC110620997, manes.18g078400, LOC110629672, manes.s021400, LOC110610943, LOC110616385, LOC110609702, LOC110600191, LOC110606833, LOC110609116, LOC110603794, LOC110602207, LOC110611888, LOC110612939, LOC110605030, LOC110626177, LOC110599660, LOC110605535, LOC110604190, LOC110609557, manes.09g094300, manes.14g165000, manes.13g103900,
LOC110619773, LOC110613845, LOC110612353, LOC110609008, LOC110614928, LOC110619408, LOC110629372, LOC110603587, manes.11g040400, LOC110600110, LOC110613372, LOC110612942, LOC110611105, manes.03g184000, LOC110630777, LOC110603843, LOC110623318, LOC110613294, LOC110615683, LOC110614161, LOC110614338, LOC110623721, LOC110628464, LOC110612662, LOC110602542,
LOC110626192, manes.13g115700, manes.11g022800, LOC110605115, LOC110609774, LOC110623339, LOC110629710, LOC110603725, LOC110602878, manes.11g125100, LOC110617608, LOC110619654, manes.02g021000, LOC110604111, manes.01g167600, LOC110612161, manes.s021300, LOC110628241, LOC110626333, LOC110609030, LOC110623538, LOC110625345, LOC110601104, LOC110610682, manes.10g021500,
LOC110604088, manes.14g157800, LOC110628659, LOC110626575, LOC110612160, manes.s021000, LOC110614136, manes.02g168100

Protein homeostasis > protein storage (35):
- LOC110630087 (11S globulin seed storage protein 2)
- LOC110628178 (chitinase 2)
- LOC110625923 (11S globulin seed storage protein Ana o 2.0101)
- LOC110616979 (acid phosphatase 1)
- LOC110601967 (legumin B)
- LOC110627846 (acid phosphatase 1)
- manes.s025500
- LOC110611613 (2S albumin)
- manes.14g028300
- LOC110626652 (vicilin-like seed storage protein At2g28490)
- LOC110620327 (acid phosphatase 1)
- LOC110604135 (acid phosphatase 1)
- LOC110626055 (chitinase 2)
- manes.06g144800
- LOC110628912 (11S globulin seed storage protein Ana o 2.0101)
- LOC110630427 (vicilin-like seed storage protein At2g18540)
- LOC110626986 (stem 28 kDa glycoprotein)
- LOC110626996 (chitinase 2)
- LOC110614835 (vicilin Cor a 11.0101)
- LOC110614839 (vicilin Cor a 11.0101)
- LOC110628385 (11S globulin seed storage protein 1)
- LOC110611674 (11S globulin seed storage protein Ana o 2.0101)
- manes.03g123400
- LOC110614837 (vicilin Cor a 11.0101)
- LOC110626927 (glutelin type-A 1)
- LOC110624082 (legumin type B)
- LOC110602715 (2S albumin seed storage protein)
- LOC110624329 (legumin B)
- manes.15g041100
- LOC110628810 (11S globulin seed storage protein Ana o 2.0101)
- LOC110612922 (chitinase 2)
- LOC110629402 (11S globulin seed storage protein 1)
- LOC110622179 (acid phosphatase 1)
- manes.03g123500
- LOC110625759 (11S globulin seed storage protein Ana o 2.0101)

Protein homeostasis > protein repair (2):
- LOC110600084 (protein-L-isoaspartate O-methyltransferase 1)
- LOC110617560 (protein-L-isoaspartate O-methyltransferase 1)

Identifier: 19
Child terms with annotated genes: Protein homeostasis > protein quality control (154); Protein homeostasis > ubiquitin-proteasome system (809); Protein homeostasis > autophagy (63); Protein homeostasis > proteolysis (408); Protein homeostasis > protein storage (35); Protein homeostasis > protein repair (2)
